Organism: Chroococcidiopsis thermalis PCC 7203. Proteins placed by automatic annotation (unreviewed entries).

Sub-pathway: L-histidine from 5-phospho-alpha-D-ribose 1-diphosphate
Step 1 of 9: ATP phosphoribosyltransferase (EC 2.4.2.17). Genes: hisG (Chro_2428, K9U0G2)
  1-(5-phospho-beta-D-ribosyl)-ATP + diphosphate = 5-phospho-alpha-D-ribose 1-diphosphate + ATP [RHEA:18473]
Step 3 of 9: phosphoribosyl-AMP cyclohydrolase (EC 3.5.4.19); phosphoribosyl-ATP diphosphatase (EC 3.6.1.31). Genes: hisI (Chro_0281, K9TUK1), hisI (Chro_3792, K9U465)
  1-(5-phospho-beta-D-ribosyl)-5'-AMP + H2O = 1-(5-phospho-beta-D-ribosyl)-5-[(5-phospho-beta-D-ribosylamino)methylideneamino]imidazole-4-carboxamide [RHEA:20049]
  1-(5-phospho-beta-D-ribosyl)-ATP + H2O = 1-(5-phospho-beta-D-ribosyl)-5'-AMP + diphosphate + H(+) [RHEA:22828]
Step 4 of 9: 1-(5-phosphoribosyl)-5-[(5-phosphoribosylamino)methylideneamino]imidazole-4-carboxamide isomerase (EC 5.3.1.16). Genes: hisA (Chro_1874, K9TXU6)
  1-(5-phospho-beta-D-ribosyl)-5-[(5-phospho-beta-D-ribosylamino)methylideneamino]imidazole-4-carboxamide = 5-[(5-phospho-1-deoxy-D-ribulos-1-ylimino)methylamino]-1-(5-phospho-beta-D-ribosyl)imidazole-4-carboxamide [RHEA:15469]
Step 5 of 9: imidazole glycerol-phosphate synthase (EC 4.3.2.10). Genes: hisF (Chro_0422, K9TT17)
  5-[(5-phospho-1-deoxy-D-ribulos-1-ylimino)methylamino]-1-(5-phospho-beta-D-ribosyl)imidazole-4-carboxamide + L-glutamine = D-erythro-1-(imidazol-4-yl)glycerol 3-phosphate + 5-amino-1-(5-phospho-beta-D-ribosyl)imidazole-4-carboxamide + L-glutamate + H(+) [RHEA:24793]
Step 5 of 9: imidazole glycerol-phosphate synthase (EC 4.3.2.10); glutaminase (EC 3.5.1.2). Genes: hisH (Chro_2631, K9U0Y3)
  5-[(5-phospho-1-deoxy-D-ribulos-1-ylimino)methylamino]-1-(5-phospho-beta-D-ribosyl)imidazole-4-carboxamide + L-glutamine = D-erythro-1-(imidazol-4-yl)glycerol 3-phosphate + 5-amino-1-(5-phospho-beta-D-ribosyl)imidazole-4-carboxamide + L-glutamate + H(+) [RHEA:24793]
  L-glutamine + H2O = L-glutamate + NH4(+) [RHEA:15889]
Step 6 of 9: imidazoleglycerol-phosphate dehydratase (EC 4.2.1.19). Genes: hisB (Chro_2745, K9U1U6)
  D-erythro-1-(imidazol-4-yl)glycerol 3-phosphate = 3-(imidazol-4-yl)-2-oxopropyl phosphate + H2O [RHEA:11040]
Step 7 of 9: histidinol-phosphate transaminase (EC 2.6.1.9). Genes: hisC (Chro_2020, K9TZV6), hisC (Chro_4062, K9U4W4)
  L-histidinol phosphate + 2-oxoglutarate = 3-(imidazol-4-yl)-2-oxopropyl phosphate + L-glutamate [RHEA:23744]
Step 9 of 9: histidinol dehydrogenase (EC 1.1.1.23). Genes: hisD (Chro_0445, K9TVG0)
  L-histidinol + 2 NAD(+) + H2O = L-histidine + 2 NADH + 3 H(+) [RHEA:20641]

Not placed at a step:
Other members. Genes: hisZ (Chro_0328, K9TTK6)

Pathway: L-histidine biosynthesis (amino-acid biosynthesis) in Chroococcidiopsis thermalis PCC 7203.
